Organism: Aegilops tauschii
Source: MapMan bin assignment (PLAZA 5.0)

Subgroup 1 (3):
AET1Gv20629400 AET2Gv20778200 AET4Gv20176400

Subgroup 2 (20):
AET6Gv20329600 AET3Gv20601400 AET2Gv21204200 AET3Gv20215400 AET6Gv20328700 AET6Gv20331000 AET6Gv20419000 AET2Gv20378800 AET3Gv20729700 AET6Gv20113100 AET7Gv21050700 AET6Gv20607200 AET2Gv20055500 AET6Gv20331200 AET6Gv20328300 AET5Gv20440700 AET6Gv20330500 AET6Gv20329900 AET6Gv20331500 AET2Gv20593200

Subgroup 3 (2):
AET3Gv20312000, AET5Gv20321200

MapMan bin: Protein modification > phosphorylation > TKL protein kinase superfamily > LRR-X protein kinase families
Identifier: 18.4.1.10
Parent bin: Protein modification > phosphorylation > TKL protein kinase superfamily
Child terms with annotated genes: Protein modification > phosphorylation > TKL protein kinase superfamily > LRR-X protein kinase families > protein kinase (LRR-Xa) (3); Protein modification > phosphorylation > TKL protein kinase superfamily > LRR-X protein kinase families > protein kinase (LRR-Xb) (20); Protein modification > phosphorylation > TKL protein kinase superfamily > LRR-X protein kinase families > protein kinase (LRR-Xc) (2)
